DNA damage response > DNA repair polymerase activities > DNA polymerase theta (TEB)
Arabidopsis thaliana, MapMan bin assignment (Mercator4 X4, Ensembl Plants 39)

Identifier: 14.4.2
Parent bin: DNA damage response > DNA repair polymerase activities

Genes assigned to this bin (1):
- AT4G32700 (MUS308 and mammalian DNA polymerase-like protein)
